Nucleotide metabolism > deoxynucleotides
Zoysia japonica ssp. nagirizaki, MapMan bin assignment (PLAZA 5.0)

Identifier: 6.3
Parent bin: Nucleotide metabolism
Child terms with annotated genes: Nucleotide metabolism > deoxynucleotides > biosynthesis (2); Nucleotide metabolism > deoxynucleotides > salvage pathway (11); Nucleotide metabolism > deoxynucleotides > catabolism (1)

Nucleotide metabolism > deoxynucleotides > biosynthesis (2):
Zjn_sc00093.1.g00620.1.sm.mk, Zjn_sc00131.1.g00510.1.sm.mk

Nucleotide metabolism > deoxynucleotides > salvage pathway (11):
Zjn_sc00060.1.g01420.1.sm.mkhc, Zjn_sc00053.1.g02650.1.sm.mkhc, Zjn_sc00044.1.g03320.1.am.mkhc, Zjn_sc00059.1.g00420.1.am.mk, Zjn_sc00001.1.g09580.1.sm.mkhc, Zjn_sc00012.1.g04940.1.sm.mkhc, Zjn_sc00012.1.g00050.1.sm.mkhc, Zjn_sc00001.1.g02460.1.sm.mkhc, Zjn_sc00128.1.g00070.1.sm.mkhc, Zjn_sc00103.1.g00980.1.sm.mkhc, Zjn_sc00009.1.g05020.1.am.mkhc

Nucleotide metabolism > deoxynucleotides > catabolism (1):
- Zjn_sc00009.1.g10860.1.sm.mk
